Secondary metabolism > terpenoids > carotenoid biosynthesis > xanthophylls > violaxanthin de-epoxidase (VDE)
Glycine max, MapMan bin assignment (MapMan store resource 533)

Identifier: 9.1.6.2.2
Parent bin: Secondary metabolism > terpenoids > carotenoid biosynthesis > xanthophylls

Genes assigned to this bin (2):
- LOC100778118 (violaxanthin de-epoxidase, chloroplastic-like)
- LOC100816085 (violaxanthin de-epoxidase, chloroplastic-like)
